A KEGG organism pathway
Organism: Streptomyces luomodiensis (Prokaryotes > Bacteria > Actinomycetota > Streptomyces)
Genes are placed on KEGG's reference pathway by orthology. The organism may not use every step.

[Reaction sequence 1 (genes listed for only part of it)]
Step 1: Phosphoenolpyruvate + D-Erythrose 4-phosphate => 2-Dehydro-3-deoxy-D-arabino-heptonate 7-phosphate. Phosphoenolpyruvate + D-Erythrose 4-phosphate + H2O <=> 2-Dehydro-3-deoxy-D-arabino-heptonate 7-phosphate + Orthophosphate (R01826, EC 2.5.1.54). Catalysed by 3-deoxy-7-phosphoheptulonate synthase: PS467_12325, PS467_35715.
Step 2: 2-Dehydro-3-deoxy-D-arabino-heptonate 7-phosphate => 3-Dehydroquinate. 2-Dehydro-3-deoxy-D-arabino-heptonate 7-phosphate <=> 3-Dehydroquinate + Orthophosphate (R03083, EC 4.2.3.4). Catalysed by 3-dehydroquinate synthase: aroB (PS467_33875).
Step 3: 3-Dehydroquinate <=> 3-Dehydroshikimate. 3-Dehydroquinate <=> 3-Dehydroshikimate + H2O (R03084, EC 4.2.1.10). Catalysed by 3-dehydroquinate dehydratase II: aroQ (PS467_04300).
Step 4: 3-Dehydroshikimate <=> Shikimate. Reaction R02413. No gene is listed for this step.
Step 5: Shikimate => Shikimate 3-phosphate. ATP + Shikimate <=> ADP + Shikimate 3-phosphate (R02412, EC 2.7.1.71). Catalysed by shikimate kinase: PS467_33870.
Step 6: Shikimate 3-phosphate <=> 5-O-(1-Carboxyvinyl)-3-phosphoshikimate. Phosphoenolpyruvate + Shikimate 3-phosphate <=> Orthophosphate + 5-O-(1-Carboxyvinyl)-3-phosphoshikimate (R03460, EC 2.5.1.19). Catalysed by 3-phosphoshikimate 1-carboxyvinyltransferase: aroA (PS467_27150).
Step 7: 5-O-(1-Carboxyvinyl)-3-phosphoshikimate => Chorismate. 5-O-(1-Carboxyvinyl)-3-phosphoshikimate <=> Chorismate + Orthophosphate (R01714, EC 4.2.3.5). Catalysed by chorismate synthase: aroC (PS467_33865).

[Reaction sequence 2]
Step 1: Chorismate => Anthranilate. Chorismate + Ammonia <=> Anthranilate + Pyruvate + H2O (R00985, EC 4.1.3.27). Catalysed by anthranilate synthase component I: PS467_11940. Alternatively: Chorismate + L-Glutamine <=> Anthranilate + Pyruvate + L-Glutamate (R00986, EC 4.1.3.27). Catalysed by anthranilate synthase component I: PS467_11940.
Step 2: Anthranilate <=> N-(5-Phospho-D-ribosyl)anthranilate. N-(5-Phospho-D-ribosyl)anthranilate + Diphosphate <=> Anthranilate + 5-Phospho-alpha-D-ribose 1-diphosphate (R01073, EC 2.4.2.18). Catalysed by anthranilate phosphoribosyltransferase: trpD (PS467_12450).
Step 3: N-(5-Phospho-D-ribosyl)anthranilate <=> 1-(2-Carboxyphenylamino)-1-deoxy-D-ribulose 5-phosphate (R03509, EC 5.3.1.24). Catalysed by phosphoribosyl isomerase A: priA (PS467_12000).
Step 4: 1-(2-Carboxyphenylamino)-1-deoxy-D-ribulose 5-phosphate <=> Indoleglycerol phosphate. 1-(2-Carboxyphenylamino)-1-deoxy-D-ribulose 5-phosphate <=> Indoleglycerol phosphate + CO2 + H2O (R03508, EC 4.1.1.48). Catalysed by indole-3-glycerol phosphate synthase: trpC (PS467_11920).
Step 5: Indoleglycerol phosphate <=> L-Tryptophan. L-Serine + Indoleglycerol phosphate <=> L-Tryptophan + D-Glyceraldehyde 3-phosphate + H2O (R02722, EC 4.2.1.20). Catalysed by tryptophan synthase alpha chain: trpA (PS467_11910); tryptophan synthase beta chain: trpB (PS467_11915).

[Reaction sequence 3]
Step 1: Chorismate <=> Prephenate (R01715, EC 5.4.99.5). Catalysed by chorismate mutase: PS467_11860; chorismate mutase: PS467_06840, PS467_18605; chorismate mutase: aroH (PS467_10600).
Step 2: Prephenate => Phenylpyruvate. Prephenate <=> Phenylpyruvate + H2O + CO2 (R01373, EC 4.2.1.51, 4.2.1.91). Catalysed by cyclohexadienyl dehydratase: PS467_31400; prephenate dehydratase: pheA (PS467_20895).
Step 3: Phenylpyruvate <=> L-Phenylalanine. L-Phenylalanine + 2-Oxoglutarate <=> Phenylpyruvate + L-Glutamate (R00694, EC 2.6.1.1, 2.6.1.9). Catalysed by aspartate aminotransferase: PS467_23775, PS467_39320, PS467_39950; histidinol-phosphate aminotransferase: cobC (PS467_11175), PS467_12020, hisC (PS467_21010).

[Reaction sequence 4]
Step 1: Chorismate <=> Prephenate. Reaction R01715 (PS467_11860, PS467_06840, PS467_18605, aroH), as in step 1 of reaction sequence 3.
Step 2: Prephenate <=> 3-(4-Hydroxyphenyl)pyruvate. Prephenate + NAD+ <=> 3-(4-Hydroxyphenyl)pyruvate + CO2 + NADH + H+ (R01728, EC 1.3.1.12). Catalysed by prephenate dehydrogenase: PS467_10595, PS467_34845.
Step 3: 3-(4-Hydroxyphenyl)pyruvate <=> L-Tyrosine. L-Tyrosine + 2-Oxoglutarate <=> 3-(4-Hydroxyphenyl)pyruvate + L-Glutamate (R00734, EC 2.6.1.1, 2.6.1.9). Catalysed by aspartate aminotransferase: PS467_23775, PS467_39320, PS467_39950; histidinol-phosphate aminotransferase: cobC, PS467_12020, hisC.

[Further reactions]
L-Arogenate => L-Phenylalanine. L-Arogenate <=> L-Phenylalanine + H2O + CO2 (R00691, EC 4.2.1.51, 4.2.1.91). Catalysed by cyclohexadienyl dehydratase: PS467_31400; prephenate dehydratase: pheA.
3-Dehydroshikimate => 3,4-Dihydroxybenzoate. 3-Dehydroshikimate <=> 3,4-Dihydroxybenzoate + H2O (R01627, EC 4.2.1.118). Catalysed by 3-dehydroshikimate dehydratase: PS467_26395.
Shikimate <=> 3-Dehydroshikimate. Shikimate + NAD+ <=> 3-Dehydroshikimate + NADH + H+ (R06847, EC 1.1.1.24). Catalysed by quinate/shikimate dehydrogenase (NAD+): PS467_26400.
Chorismate => (4R,5R)-4,5-Dihydroxycyclohexa-1(6),2-diene-1-carboxylate. Chorismate + H2O <=> (4R,5R)-4,5-Dihydroxycyclohexa-1(6),2-diene-1-carboxylate + Pyruvate (R10583, EC 3.3.2.13). Catalysed by chorismatase: PS467_39445.
Chorismate => 3-Hydroxybenzoate. Chorismate <=> 3-Hydroxybenzoate + Pyruvate (R10597, EC 4.1.3.45). Catalysed by chorismate lyase / 3-hydroxybenzoate synthase: PS467_35745.
Indoleglycerol phosphate <=> Indole. Indoleglycerol phosphate <=> Indole + D-Glyceraldehyde 3-phosphate (R02340, EC 4.2.1.20). Catalysed by tryptophan synthase alpha chain: trpA; tryptophan synthase beta chain: trpB.
Indole => L-Tryptophan. L-Serine + Indole <=> L-Tryptophan + H2O (R00674, EC 4.2.1.20). Catalysed by tryptophan synthase alpha chain: trpA; tryptophan synthase beta chain: trpB.
Quinate <=> 3-Dehydroquinate. Quinate + NAD+ <=> 3-Dehydroquinate + NADH + H+ (R01872, EC 1.1.1.24). Catalysed by quinate/shikimate dehydrogenase (NAD+): PS467_26400.

Name of this pathway: Phenylalanine, tyrosine and tryptophan biosynthesis - Streptomyces luomodiensis
KEGG pathway sluo00400
Class: Metabolism > Amino acid metabolism
